Organism: Winogradskyella PG-2, genome GCF_000828715.1 (Bacteroidota); 2 of 24 orthologous groups of one pathway present.

- CysG, Uroporphyrinogen-III C-methyltransferase (COG0007; EC 2.1.1.107): WPG_RS03595 (WP_045469456.1, 259 aa)
  uroporphyrinogen III + 2 S-adenosyl-L-methionine = precorrin-2 + 2 S-adenosyl-L-homocysteine + H(+)
- PduO, Cob(II)alamin adenosyltransferase (COG2096; EC 2.5.1.17): WPG_RS00965 (WP_045468198.1, 191 aa)
  (1) 2 cob(II)alamin + reduced [electron-transfer flavoprotein] + 2 ATP = 2 adenosylcob(III)alamin + 2 triphosphate + oxidized [electron-transfer flavoprotein] + 3 H(+). (2) 2 cob(II)yrinate a,c diamide + reduced [electron-transfer flavoprotein] + 2 ATP = 2 adenosylcob(III)yrinate a,c-diamide + 2 triphosphate + oxidized [electron-transfer flavoprotein] + 3 H(+)
Not found in this genome: CobF (COG2243), CobJ (COG1010), CobM (COG2875), CobK (COG2099), CobL (COG2241), CobL (COG2242), CobH (COG2082), CobB (COG1797), CobN (COG1429), CobT2 (COG4547), BtuR (COG2109), CobQ (COG1492), CbiB (COG1270), CobY (COG2266), CobU (COG2087), CobS (COG0368), CbiK (COG4822), SirB (COG2138), CbiG (COG2073), CbiD (COG1903), CobT (COG2038), CbiZ (COG1865)

Pathway or system: Cobalamine/B12 biosynthesis.
